Pentose phosphate pathway in Phaeocystidibacter marisrubri

Class: Carbohydrate degradation. Proteins placed by automatic annotation (unreviewed entries).

Sub-pathway: D-glyceraldehyde 3-phosphate and beta-D-fructose 6-phosphate from D-ribose 5-phosphate and D-xylulose 5-phosphate (non-oxidative stage)
Step 2 of 3: transaldolase (EC 2.2.1.2). Genes: fsa (F8C82_03260, A0A6L3ZIL2)
  D-sedoheptulose 7-phosphate + D-glyceraldehyde 3-phosphate = D-erythrose 4-phosphate + beta-D-fructose 6-phosphate [RHEA:17053]
